A KEGG organism pathway
Organism: Actinomadura graeca (Prokaryotes > Bacteria > Actinomycetota > Actinomadura)
Genes are placed on KEGG's reference pathway by orthology. The organism may not use every step.
Only part of this genome's gene assignments is listed here.

[Reaction sequence 1 (genes listed for only part of it)]
(1) Acetyl-CoA => Pyruvate. 2 Reduced ferredoxin + Acetyl-CoA + CO2 + 2 H+ <=> 2 Oxidized ferredoxin + Pyruvate + CoA (R01196, EC 1.2.7.11). Catalysed by 2-oxoglutarate/2-oxoacid ferredoxin oxidoreductase subunit alpha: AGRA3207_004776; 2-oxoglutarate/2-oxoacid ferredoxin oxidoreductase subunit beta: AGRA3207_004775.
(2) Pyruvate => Phosphoenolpyruvate. ATP + Pyruvate + Orthophosphate <=> AMP + Phosphoenolpyruvate + Diphosphate (R00206, EC 2.7.9.1). Catalysed by pyruvate, orthophosphate dikinase: ppdK (AGRA3207_006540).
(3) Phosphoenolpyruvate => Oxaloacetate. Orthophosphate + Oxaloacetate <=> H2O + Phosphoenolpyruvate + CO2 (R00345, EC 4.1.1.31). Catalysed by phosphoenolpyruvate carboxylase: AGRA3207_003021.
- Alternative to steps 2-3: Pyruvate => Oxaloacetate. ATP + Pyruvate + HCO3- <=> ADP + Orthophosphate + Oxaloacetate (R00344, EC 6.4.1.1). Catalysed by pyruvate carboxylase: AGRA3207_005453.
(4) Oxaloacetate => (S)-Malate. (S)-Malate + NAD+ <=> Oxaloacetate + NADH + H+ (R00342, EC 1.1.1.37). Catalysed by malate dehydrogenase: AGRA3207_003089.
(5) (S)-Malate <=> Fumarate. (S)-Malate <=> Fumarate + H2O (R01082, EC 4.2.1.2). Catalysed by fumarate hydratase, class I: AGRA3207_005765; fumarate hydratase, class II: AGRA3207_005763.
(6) Fumarate <=> Succinate. Quinone + Succinate <=> Hydroquinone + Fumarate (R02164, EC 1.3.5.1). Catalysed by succinate dehydrogenase flavoprotein subunit: AGRA3207_005806, AGRA3207_005816; succinate dehydrogenase iron-sulfur subunit: AGRA3207_005807, AGRA3207_005815; succinate dehydrogenase cytochrome b subunit: AGRA3207_005817.
(7) Succinate => Succinyl-CoA. ATP + Succinate + CoA <=> ADP + Orthophosphate + Succinyl-CoA (R00405, EC 6.2.1.5). Catalysed by succinyl-CoA synthetase alpha subunit: sucD (AGRA3207_003100); succinyl-CoA synthetase beta subunit: sucC (AGRA3207_003101).
(8) Succinyl-CoA => 2-Oxoglutarate. 2 Reduced ferredoxin + Succinyl-CoA + CO2 + 2 H+ <=> 2 Oxidized ferredoxin + 2-Oxoglutarate + CoA (R01197, EC 1.2.7.11, 1.2.7.3). Catalysed by 2-oxoglutarate/2-oxoacid ferredoxin oxidoreductase subunit alpha: AGRA3207_004776; 2-oxoglutarate/2-oxoacid ferredoxin oxidoreductase subunit beta: AGRA3207_004775.
(9) 2-Oxoglutarate => Isocitrate. Isocitrate + NADP+ <=> 2-Oxoglutarate + CO2 + NADPH + H+ (R00267, EC 1.1.1.42). Catalysed by isocitrate dehydrogenase: AGRA3207_003090.
(10) Isocitrate => cis-Aconitate. Isocitrate <=> cis-Aconitate + H2O (R01900, EC 4.2.1.3). Catalysed by aconitate hydratase: AGRA3207_001317.
(11) cis-Aconitate => Citrate. Citrate <=> cis-Aconitate + H2O (R01325, EC 4.2.1.3). Catalysed by aconitate hydratase: AGRA3207_001317.
(12) Citrate => (3S)-Citryl-CoA. Reaction R01322.
(13) (3S)-Citryl-CoA => Oxaloacetate + Acetyl-CoA. Reaction R00354.

[Further reactions]
- Acetyl-CoA => Malonyl-CoA. ATP + Acetyl-CoA + HCO3- <=> ADP + Orthophosphate + Malonyl-CoA (R00742, EC 6.4.1.2). Catalysed by acetyl-CoA carboxylase, biotin carboxylase subunit: AGRA3207_001924, AGRA3207_002374, AGRA3207_006017; acetyl-CoA carboxylase biotin carboxyl carrier protein: AGRA3207_001925, AGRA3207_002375.
- (S)-Methylmalonyl-CoA => (R)-Methylmalonyl-CoA. (R)-Methylmalonyl-CoA <=> (S)-Methylmalonyl-CoA (R02765, EC 5.1.99.1). Catalysed by methylmalonyl-CoA/ethylmalonyl-CoA epimerase: mce (AGRA3207_002630).
- (R)-Methylmalonyl-CoA <=> Succinyl-CoA (R00833, EC 5.4.99.2). Catalysed by methylmalonyl-CoA mutase: AGRA3207_007789, scpA (AGRA3207_007790).
- Acetoacetyl-CoA => Acetyl-CoA. 2 Acetyl-CoA <=> CoA + Acetoacetyl-CoA (R00238, EC 2.3.1.9). Catalysed by acetyl-CoA C-acetyltransferase: AGRA3207_002629, AGRA3207_002838, AGRA3207_003868, AGRA3207_004411, AGRA3207_005390, AGRA3207_005712, AGRA3207_007170.
- 5,10-Methylenetetrahydrofolate => 5-Methyltetrahydrofolate. 5-Methyltetrahydrofolate + NAD+ <=> 5,10-Methylenetetrahydrofolate + NADH + H+ (R07168, EC 1.5.1.54). Catalysed by methylenetetrahydrofolate reductase (NADH): metF (AGRA3207_006790).
- Acetyl phosphate <=> Acetate. ATP + Acetate <=> ADP + Acetyl phosphate (R00315, EC 2.7.2.1). Catalysed by acetate kinase: AGRA3207_005631.
- Acetate => Acetyl-CoA. ATP + Acetate + CoA <=> AMP + Diphosphate + Acetyl-CoA (R00235, EC 6.2.1.1). Catalysed by acetyl-CoA synthetase: acs (AGRA3207_004273), AGRA3207_004393.

Name of this pathway: Carbon fixation pathways in prokaryotes - Actinomadura graeca
KEGG pathway agra00720
Class: Metabolism > Energy metabolism
